One subsystem of EMBL GEMs Jannaschia seosinensis CECT 7799, a genome-scale metabolic model of Jannaschia seosinensis CECT 7799: 28 reactions and 27 genes.
The model file names no subsystems; reactions are grouped by the subsystem or pathway that their identifiers have in BiGG, VMH, KEGG or MetaCyc, so a group may be only a fragment of its pathway.

- N2-Acetyl-L-ornithine + H2O => Acetate + Ornithine in the cytosol. Acetylornithine deacetylase (EC 3.5.1.16), encoded by WP_055661970.1.
- Carbamoyl phosphate + Ornithine <=> L-Citrulline + H+ + Phosphate in the cytosol. Ornithine carbamoyltransferase (EC 2.1.3.3), encoded by WP_055663915.1.
- L-Aspartate + ATP + L-Citrulline => AMP + N(omega)-(L-Arginino)succinate + H+ + Diphosphate in the cytosol. Argininosuccinate synthase (EC 6.3.4.5), encoded by WP_055664568.1 or WP_055664747.1.
- N(omega)-(L-Arginino)succinate <=> L-Arginine + Fumarate in the cytosol. Argininosuccinate lyase (EC 4.3.2.1), encoded by WP_055663899.1.
- Ornithine => Ammonium + L-Proline in the cytosol. Ornithine cyclodeaminase (EC 4.3.1.12), encoded by WP_055661977.1 or WP_055663072.1 or WP_055664602.1.
- FAD + L-Proline => 1-Pyrroline-5-carboxylate + FADH2 + H+ in the cytosol. Proline dehydrogenase (EC 1.5.99.8), encoded by WP_055664648.1.
- 1-Pyrroline-5-carboxylate + 2 H2O + NAD+ => L-Glutamate + H+ + NADH in the cytosol. 1-pyrroline-5-carboxylate dehydrogenase (EC 1.5.1.12), encoded by WP_055664648.1.
- Acetyl-CoA + L-Glutamate => N-Acetyl-L-glutamate + CoA + H+ in the cytosol. N-acetylglutamate synthase (EC 2.3.1.1), encoded by WP_083480206.1.
- N-Acetyl-L-glutamate + ATP => N-Acetyl-L-glutamyl 5-phosphate + ADP in the cytosol. Acetylglutamate kinase (EC 2.7.2.8), encoded by WP_055664761.1.
- N-Acetyl-L-glutamate 5-semialdehyde + NADP+ + Phosphate <=> N-Acetyl-L-glutamyl 5-phosphate + H+ + NADPH in the cytosol. N-acetyl-g-glutamyl-phosphate reductase (EC 1.2.1.38), encoded by WP_055662399.1.
- N2-Acetyl-L-ornithine + 2-Oxoglutarate <=> N-Acetyl-L-glutamate 5-semialdehyde + L-Glutamate in the cytosol. Acetylornithine transaminase (EC 2.6.1.11), encoded by WP_055663916.1.
- N-Acetyl-L-glutamate 5-semialdehyde + H2O => Acetate + L-Glutamate 5-semialdehyde in the cytosol. N-acetylornithine deacetylase, encoded by WP_055661970.1.
- L-Glutamate 5-semialdehyde => 1-Pyrroline-5-carboxylate + H+ + H2O in the cytosol. L-glutamate 5-semialdehyde dehydratase (spontaneous), spontaneous (no gene).
- 1-Pyrroline-5-carboxylate + 2 H+ + NADPH => NADP+ + L-Proline in the cytosol. Pyrroline-5-carboxylate reductase (EC 1.5.1.2), encoded by WP_055663395.1.
- 1-Pyrroline-5-carboxylate + 2 H+ + NADH => NAD+ + L-Proline in the cytosol. Pyrroline-5-carboxylate reductase(nadh) (EC 1.5.99.8), encoded by WP_055663395.1.
- ATP + L-Glutamate => ADP + L-Glutamate 5-phosphate in the cytosol. Glutamate 5-kinase (EC 2.7.2.11), encoded by WP_055664511.1 or WP_055664548.1.
- L-Glutamate 5-phosphate + H+ + NADPH => L-Glutamate 5-semialdehyde + NADP+ + Phosphate in the cytosol. Glutamate-5-semialdehyde dehydrogenase (EC 1.2.1.41), encoded by WP_055664550.1.
- H+ + Ornithine => CO2 + Putrescine in the cytosol. Ornithine Decarboxylase (EC 4.1.1.17), encoded by WP_055663130.1.
- 2-Oxoglutarate + Putrescine => 4-Aminobutanal + L-Glutamate in the cytosol. Putrescine Transaminase (EC 2.6.1.82), no gene assigned.
- 4-Aminobutanal + H2O + NAD+ => 4-Aminobutanoate + 2 H+ + NADH in the cytosol. Aminobutyraldehyde dehydrogenase (EC 1.2.1.3), encoded by WP_055664224.1.
- 4-Aminobutanoate + 2-Oxoglutarate => L-Glutamate + Succinic semialdehyde in the cytosol. 4-aminobutyrate transaminase (EC 2.6.1.19), encoded by WP_055663916.1.
- H+ + NADH + Succinic semialdehyde <=> Gamma-hydroxybutyrate + NAD+ in the cytosol. Gamma-hydroxybutyrate dehydrogenase (NADH) (EC 1.1.1.61), no gene assigned.
- H2O + NAD+ + Succinic semialdehyde => 2 H+ + NADH + Succinate in the cytosol. Succinate-semialdehyde dehydrogenase (NAD) (EC 1.2.1.24), encoded by WP_055663398.1 or WP_055664544.1.
- H2O + NADP+ + Succinic semialdehyde => 2 H+ + NADPH + Succinate in the cytosol. Succinate-semialdehyde dehydrogenase (NADP) (EC 1.2.1.79), encoded by WP_055663398.1 or WP_055664544.1.
- 2-Oxoglutarate + Ornithine => L-Glutamate + L-Glutamate 5-semialdehyde in the cytosol. Ornithine transaminase (EC 2.6.1.13), encoded by WP_055663916.1.
- Agmatine + H2O => Putrescine + Urea in the cytosol. Agmatinase (EC 3.5.3.11), encoded by WP_055664794.1.
- H2O + L-Prolinylglycine => Glycine + L-Proline in the cytosol. Aminopeptidase (pro-gly), encoded by WP_055662390.1 or WP_055663797.1 or WP_055664732.1.
- 2 ATP + L-Glutamine + H2O + Bicarbonate => 2 ADP + Carbamoyl phosphate + L-Glutamate + 2 H+ + Phosphate in the cytosol. Carbamoyl-phosphate synthase (glutamine-hydrolysing) (EC 6.3.5.5), encoded by WP_055661772.1 or WP_055665057.1 or (WP_055661772.1 and WP_055665057.1).

Subsystem: Arginine and proline metabolism